Biotin biosynthesis in Ostreococcus lucimarinus

Organism: Ostreococcus lucimarinus. PlantSEED functional roles with their genes and reactions; genes were assigned by protein similarity to curated Arabidopsis enzymes.

Dethiobiotin synthetase (EC 6.3.3.3)
  genes: 597, 591
  ATP + CO2 + 7-8-Diaminononanoate <=> ADP + Phosphate + 3 H+ + Dethiobiotin
Adrenodoxin, mitochondrial ferredoxin
  genes: 40562, 8463
  2 S-Adenosyl-L-methionine + L-Cysteine + Dethiobiotin => L-Alanine + 2 L-Methionine + BIOT + 2 5'-Deoxyadenosine
Biotin synthase (EC 2.8.1.6)
  genes: 46799
  2 S-Adenosyl-L-methionine + L-Cysteine + Dethiobiotin => L-Alanine + 2 L-Methionine + BIOT + 2 5'-Deoxyadenosine
Cysteine desulfurase (EC 2.8.1.7), IscS subfamily
  genes: 45194
  2 S-Adenosyl-L-methionine + L-Cysteine + Dethiobiotin => L-Alanine + 2 L-Methionine + BIOT + 2 5'-Deoxyadenosine
8-amino-7-oxononanoate synthase (EC 2.3.1.47)
  genes: 3070
  L-Alanine + H+ + Pimeloyl-CoA <=> CoA + CO2 + 8-Amino-7-oxononanoate
Adenosylmethionine-8-amino-7-oxononanoate aminotransferase (EC 2.6.1.62)
  genes: 597, 591
  S-Adenosyl-L-methionine + 8-Amino-7-oxononanoate <=> 7-8-Diaminononanoate + S-Adenosyl-4-methylthio-2-oxobutanoate

Class: Cofactors

MetaCyc pathways covered: biotin biosynthesis from 8-amino-7-oxononanoate I